One subsystem of EMBL GEMs Streptococcus pseudoporcinus LQ 940 04, a genome-scale metabolic model of Streptococcus pseudoporcinus LQ 940 04: 5 reactions and 5 genes.
The model file names no subsystems; reactions are grouped by the subsystem or pathway that their identifiers have in BiGG, VMH, KEGG or MetaCyc, so a group may be only a fragment of its pathway.

1. Malic enzyme (NAD), EC 1.1.1.39
   L-Malate + NAD+ -> CO2 + NADH + Pyruvate  (cytosol)
   Genes: EL147_RS00795

2. Malic enzyme (NADP), EC 1.1.1.40
   L-Malate + NADP+ -> CO2 + NADPH + Pyruvate  (cytosol)
   Genes: EL147_RS00795

3. Inorganic diphosphatase, EC 3.6.1.1
   H2O + Diphosphate -> H+ + 2 Phosphate  (cytosol)
   Genes: spxR or EL147_RS08590

4. Phosphoenolpyruvate carboxylase, EC 4.1.1.31
   CO2 + H2O + Phosphoenolpyruvate -> H+ + Oxaloacetate + Phosphate  (cytosol)
   Genes: ppc

5. Phosphoenolpyruvate carboxykinase, EC 4.1.1.49
   ATP + Oxaloacetate -> ADP + CO2 + Phosphoenolpyruvate  (cytosol)
   Genes: EL147_RS07300

Subsystem: Anaplerotic Reactions